Lipid metabolism > lipid degradation > triacylglycerol lipase activities > diacyl-/triacylglycerol lipase activities > lipase (Patatin/SDP)
Oryza brachyantha, MapMan bin assignment (PLAZA 5.0)

Identifier: 5.7.1.2.1
Parent bin: Lipid metabolism > lipid degradation > triacylglycerol lipase activities > diacyl-/triacylglycerol lipase activities

Genes assigned to this bin (2):
- LOC102701344 (triacylglycerol lipase SDP1-like)
- LOC102703733 (triacylglycerol lipase SDP1-like)
